Tricarboxylic acid cycle in Flavobacterium fontis

Class: Carbohydrate metabolism. Proteins placed by automatic annotation (unreviewed entries).

Sub-pathway: isocitrate from oxaloacetate
Step 1 of 2: citrate synthase (unknown stereospecificity) (EC 2.3.3.16); citrate (Si)-synthase (EC 2.3.3.1). Genes: SAMN05444377_10225 (A0A1M4XET7)
  oxaloacetate + acetyl-CoA + H2O = citrate + CoA + H(+) [RHEA:16845]
Step 2 of 2: aconitate hydratase (EC 4.2.1.3). Genes: SAMN05444377_108109 (A0A1M5BIR8)
  citrate = D-threo-isocitrate [RHEA:10336]

Sub-pathway: succinate from succinyl-CoA (ligase route)
Step 1 of 1: succinate--CoA ligase (ADP-forming) (EC 6.2.1.5); succinate--CoA ligase (GDP-forming) (EC 6.2.1.4). Genes: sucD (SAMN05444377_104114, A0A1M4ZB50), sucC (SAMN05444377_11653, A0A1M5DUH8)
  succinate + ATP + CoA = succinyl-CoA + ADP + phosphate [RHEA:17661]
  GTP + succinate + CoA = succinyl-CoA + GDP + phosphate [RHEA:22120]
